Protein lipoylation via endogenous pathway in Acanthamoeba castellanii str. Neff

Class: Protein modification. Proteins placed by automatic annotation (unreviewed entries).

Sub-pathway: protein N(6)-(lipoyl)lysine from octanoyl-[acyl-carrier-protein]
Step 2 of 2: lipoyl synthase (EC 2.8.1.8). Genes: ACA1_055650 (L8H5K8)
  [[Fe-S] cluster scaffold protein carrying a second [4Fe-4S](2+) cluster] + N(6)-octanoyl-L-lysyl-[protein] + 2 oxidized [2Fe-2S]-[ferredoxin] + 2 S-adenosyl-L-methionine + 4 H(+) = [[Fe-S] cluster scaffold protein] + N(6)-[(R)-dihydrolipoyl]-L-lysyl-[protein] + 4 Fe(3+) + 2 hydrogen sulfide + 2 5'-deoxyadenosine + 2 L-methionine + 2 reduced [2Fe-2S]-[ferredoxin] [RHEA:16585]

Not placed at a step:
Other members. Genes: ACA1_055660 (L8H6M0)
